A KEGG organism pathway
Organism: Actinoplanes sp. SE50 (Prokaryotes > Bacteria > Actinomycetota > Actinoplanes)
Projected from a reference pathway through KEGG orthologs, so not all of it need apply to this organism.

## Reaction sequence 1 (genes listed for only part of it)
Step 1: Sulfur-carrier protein => Adenylyl-[sulfur-carrier protein]. Reaction R07459. No gene is listed for this step.
Step 2: Adenylyl-[sulfur-carrier protein] => Thiocarboxy-[sulfur-carrier protein]. Reaction R07461. No gene is listed for this step.
Step 3: New starting compound: Glycine => Iminoglycine. Glycine + Oxygen <=> Iminoglycine + Hydrogen peroxide (R07463, EC 1.4.3.19). Catalysed by glycine oxidase: ACWT_0701.
Step 4: 1-Deoxy-D-xylulose 5-phosphate + Iminoglycine + Thiocarboxy-[sulfur-carrier protein] => 2-[(2R,5Z)-2-Carboxy-4-methylthiazol-5(2H)-ylidene]ethyl phosphate. 1-Deoxy-D-xylulose 5-phosphate + Iminoglycine + Thiocarboxy-[sulfur-carrier protein] <=> 2-[(2R,5Z)-2-Carboxy-4-methylthiazol-5(2H)-ylidene]ethyl phosphate + Sulfur-carrier protein + 2 H2O (R10247, EC 2.8.1.10). Catalysed by thiazole synthase: ACWT_0703.
Step 5: 2-[(2R,5Z)-2-Carboxy-4-methylthiazol-5(2H)-ylidene]ethyl phosphate => 2-(2-Carboxy-4-methylthiazol-5-yl)ethyl phosphate. Reaction R09977. No gene is listed for this step.
Step 6: New starting compound: Aminoimidazole ribotide => 4-Amino-2-methyl-5-(phosphooxymethyl)pyrimidine. Aminoimidazole ribotide + S-Adenosyl-L-methionine <=> 4-Amino-2-methyl-5-(phosphooxymethyl)pyrimidine + 5'-Deoxyadenosine + L-Methionine + Formate + CO (R03472, EC 4.1.99.17). Catalysed by phosphomethylpyrimidine synthase: ACWT_0706.
Step 7: 4-Amino-2-methyl-5-(phosphooxymethyl)pyrimidine => 4-Amino-5-hydroxymethyl-2-methylpyrimidine diphosphate. ATP + 4-Amino-2-methyl-5-(phosphooxymethyl)pyrimidine <=> ADP + 4-Amino-5-hydroxymethyl-2-methylpyrimidine diphosphate (R04509, EC 2.7.4.7). Catalysed by hydroxymethylpyrimidine/phosphomethylpyrimidine kinase: ACWT_0705.
Step 8: 4-Amino-5-hydroxymethyl-2-methylpyrimidine diphosphate + 2-(2-Carboxy-4-methylthiazol-5-yl)ethyl phosphate => Thiamin monophosphate. 4-Amino-5-hydroxymethyl-2-methylpyrimidine diphosphate + 2-(2-Carboxy-4-methylthiazol-5-yl)ethyl phosphate <=> Thiamin monophosphate + Diphosphate + CO2 (R10712, EC 2.5.1.3). Catalysed by thiamine-phosphate pyrophosphorylase: ACWT_0700, ACWT_0704.
Step 9: Thiamin monophosphate => Thiamin diphosphate. ATP + Thiamin monophosphate <=> ADP + Thiamin diphosphate (R00617, EC 2.7.4.16). Catalysed by thiamine-monophosphate kinase: ACWT_7201.

## Reaction sequence 2 (genes listed for only part of it)
Step 1: 5-(2-Hydroxyethyl)-4-methylthiazole => 4-Methyl-5-(2-phosphooxyethyl)thiazole. Reaction R04448. No gene is listed for this step.
Step 2: New starting compound: 4-Amino-5-hydroxymethyl-2-methylpyrimidine => 4-Amino-2-methyl-5-(phosphooxymethyl)pyrimidine. ATP + 4-Amino-5-hydroxymethyl-2-methylpyrimidine <=> ADP + 4-Amino-2-methyl-5-(phosphooxymethyl)pyrimidine (R03471, EC 2.7.1.49). Catalysed by hydroxymethylpyrimidine/phosphomethylpyrimidine kinase: ACWT_0705.
Step 3: 4-Amino-2-methyl-5-(phosphooxymethyl)pyrimidine => 4-Amino-5-hydroxymethyl-2-methylpyrimidine diphosphate. Reaction R04509 (ACWT_0705), as in step 7 of reaction sequence 1.
Step 4: 4-Amino-5-hydroxymethyl-2-methylpyrimidine diphosphate + 4-Methyl-5-(2-phosphooxyethyl)thiazole => Thiamin monophosphate. 4-Amino-5-hydroxymethyl-2-methylpyrimidine diphosphate + 4-Methyl-5-(2-phosphooxyethyl)thiazole <=> Diphosphate + Thiamin monophosphate (R03223, EC 2.5.1.3). Catalysed by thiamine-phosphate pyrophosphorylase: ACWT_0700, ACWT_0704.

## Further reactions
  Thiamin monophosphate => Thiamine. Thiamin monophosphate + H2O <=> Thiamine + Orthophosphate (R02135, EC 3.1.3.1, 3.1.3.100). Catalysed by alkaline phosphatase: ACWT_6736; ribosome biogenesis GTPase / thiamine phosphate phosphatase: ACWT_1724, ACWT_6069, ACWT_7443.
  Thiamin diphosphate => Thiamin monophosphate. Thiamin diphosphate + H2O <=> Thiamin monophosphate + Orthophosphate (R00615, EC 3.6.1.-). Catalysed by ribosome biogenesis GTPase / thiamine phosphate phosphatase: ACWT_1724, ACWT_6069, ACWT_7443.
  Thiamin diphosphate => Thiamin triphosphate. Thiamin diphosphate + ADP <=> Thiamin triphosphate + AMP (R11319, EC 2.7.4.3). Catalysed by adenylate kinase: ACWT_0686, ACWT_6244.
  D-Glyceraldehyde 3-phosphate + Pyruvate => 1-Deoxy-D-xylulose 5-phosphate. Pyruvate + D-Glyceraldehyde 3-phosphate <=> 1-Deoxy-D-xylulose 5-phosphate + CO2 (R05636, EC 2.2.1.7). Catalysed by 1-deoxy-D-xylulose-5-phosphate synthase: ACWT_6967.
  [Enzyme]-cysteine + L-Cysteine => [Enzyme]-S-sulfanylcysteine. [Enzyme]-cysteine + L-Cysteine <=> [Enzyme]-S-sulfanylcysteine + L-Alanine (R07460, EC 2.8.1.7). Catalysed by cysteine desulfurase: ACWT_1519, ACWT_7263.

The pathway described above: Thiamine metabolism - Actinoplanes sp. SE50
KEGG pathway acts00730
Class: Metabolism > Metabolism of cofactors and vitamins
